# Secondary metabolism > phenolics > p-coumaroyl-CoA biosynthesis > p-coumarate:CoA ligase (4CL)

Organism: Brassica oleracea
Source: MapMan bin assignment (PLAZA 5.0)

Genes assigned to this bin (5):
BolC5t32974H, BolC6t36477H, BolC6t38989H, BolC3t17440H, BolC5t32977H

Identifier: 9.2.1.3
Parent bin: Secondary metabolism > phenolics > p-coumaroyl-CoA biosynthesis
